Pathway: Base excision repair - Neisseria cinerea
KEGG pathway ncz03410
Organism: Neisseria cinerea (Prokaryotes > Bacteria > Betaproteobacteria > Neisseria)
The steps and any description are KEGG's general ones. This genome's genes are matched to them by orthology.
Class: Genetic Information Processing > Replication and repair

[Genes]
* nth (NCTC10294_00183): endonuclease III [K10773; EC 3.2.2.-, 4.2.99.18]
* ung (NCTC10294_00723): uracil-DNA glycosylase [K03648; EC 3.2.2.27]
* mutY (NCTC10294_00846): adenine glycosylase [K03575; EC 3.2.2.31]
* mutM (NCTC10294_00808): formamidopyrimidine-DNA glycosylase [K10563; EC 3.2.2.23, 4.2.99.18]
* tag (NCTC10294_01137): DNA-3-methyladenineglycosylase I [K01246; EC 3.2.2.20]
* NCTC10294_00015: putative uracil-DNA glycosylase, family 4 [K21929; EC 3.2.2.27]
* exoA (NCTC10294_01408): exodeoxyribonuclease [K01142; EC 3.1.11.2]
* xthA (NCTC10294_00105): exodeoxyribonuclease III [K01142; EC 3.1.11.2]
* polA (NCTC10294_01736): DNA polymerase I [K02335; EC 2.7.7.7]
* recJ (NCTC10294_00474): RecJ [K07462; EC 3.1.-.-]
* ligA_1 (NCTC10294_00297): DNA ligase [K01972; EC 6.5.1.2]
